MapMan bin: RNA processing > RNA modification > tRNA maturation > tRNA thiolation CTU1-URM1 pathway > CTU1-CTU2 tRNA thiouridylase complex
Species: Spirodela polyrhiza
Database: MapMan bin assignment (MapMan store resource 545)
Identifier: 16.2.4.13.4
Parent bin: RNA processing > RNA modification > tRNA maturation > tRNA thiolation CTU1-URM1 pathway
Child terms with annotated genes: RNA processing > RNA modification > tRNA maturation > tRNA thiolation CTU1-URM1 pathway > CTU1-CTU2 tRNA thiouridylase complex > component CTU1 (1); RNA processing > RNA modification > tRNA maturation > tRNA thiolation CTU1-URM1 pathway > CTU1-CTU2 tRNA thiouridylase complex > component CTU2 (1)

RNA processing > RNA modification > tRNA maturation > tRNA thiolation CTU1-URM1 pathway > CTU1-CTU2 tRNA thiouridylase complex > component CTU1 (1):
spipo1g0074300

RNA processing > RNA modification > tRNA maturation > tRNA thiolation CTU1-URM1 pathway > CTU1-CTU2 tRNA thiouridylase complex > component CTU2 (1):
- spipo24g0006500
